Chorismate biosynthesis in Marinobacter salinexigens

Class: Metabolic intermediate biosynthesis. Proteins placed by automatic annotation (unreviewed entries).

Sub-pathway: chorismate from D-erythrose 4-phosphate and phosphoenolpyruvate
Step 1 of 7: 3-deoxy-7-phosphoheptulonate synthase (EC 2.5.1.54). Genes: FWJ25_07135 (A0A5B0VLY2), FWJ25_00515 (A0A5B0VM74)
  D-erythrose 4-phosphate + phosphoenolpyruvate + H2O = 7-phospho-2-dehydro-3-deoxy-D-arabino-heptonate + phosphate [RHEA:14717]
Step 2 of 7: 3-dehydroquinate synthase (EC 4.2.3.4). Genes: aroB (FWJ25_16025, A0A5B0VC70)
  7-phospho-2-dehydro-3-deoxy-D-arabino-heptonate = 3-dehydroquinate + phosphate [RHEA:21968]
Step 3 of 7: 3-dehydroquinate dehydratase (EC 4.2.1.10). Genes: aroQ (FWJ25_00690, A0A5B0VM14)
  3-dehydroquinate = 3-dehydroshikimate + H2O [RHEA:21096]
Step 4 of 7: shikimate dehydrogenase (NADP(+)) (EC 1.1.1.25). Genes: aroE (FWJ25_07980, A0A5B0VJT5)
  shikimate + NADP(+) = 3-dehydroshikimate + NADPH + H(+) [RHEA:17737]
Step 5 of 7: shikimate kinase (EC 2.7.1.71). Genes: aroK (FWJ25_16020, A0A5B0VB82)
  shikimate + ATP = 3-phosphoshikimate + ADP + H(+) [RHEA:13121]
Step 6 of 7: 3-phosphoshikimate 1-carboxyvinyltransferase (EC 2.5.1.19). Genes: aroA (FWJ25_10235, A0A5B0VHS5)
  3-phosphoshikimate + phosphoenolpyruvate = 5-O-(1-carboxyvinyl)-3-phosphoshikimate + phosphate [RHEA:21256]
Step 7 of 7: chorismate synthase (EC 4.2.3.5). Genes: aroC (FWJ25_07015, A0A5B0VM57)
  5-O-(1-carboxyvinyl)-3-phosphoshikimate = chorismate + phosphate [RHEA:21020]
